Pyridoxal 5'-phosphate biosynthesis in Paraeggerthella hongkongensis

Class: Cofactor biosynthesis. Proteins placed by automatic annotation (unreviewed entries).

Member: pyridoxal 5'-phosphate synthase (glutamine hydrolyzing) (EC 4.3.3.6). Genes: pdxS (DMP08_04380, A0A3N0BGG5)
  aldehydo-D-ribose 5-phosphate + D-glyceraldehyde 3-phosphate + L-glutamine = pyridoxal 5'-phosphate + L-glutamate + phosphate + 3 H2O + H(+) [RHEA:31507]
Member: pyridoxal 5'-phosphate synthase (glutamine hydrolyzing) (EC 4.3.3.6); glutaminase (EC 3.5.1.2). Genes: pdxT (DMP08_04385, A0A3N0BHJ6)
  aldehydo-D-ribose 5-phosphate + D-glyceraldehyde 3-phosphate + L-glutamine = pyridoxal 5'-phosphate + L-glutamate + phosphate + 3 H2O + H(+) [RHEA:31507]
  L-glutamine + H2O = L-glutamate + NH4(+) [RHEA:15889]
